Pathway: Porphyrin metabolism - Methylomonas sp. LW13
KEGG pathway metl00860
Organism: Methylomonas sp. LW13 (Prokaryotes > Bacteria > other Gammaproteobacteria > Methylomonas)
Genes are placed on KEGG's reference pathway by orthology. The organism may not use every step.
Class: Metabolism > Metabolism of cofactors and vitamins

Porphyrins are a group of chemical compounds with the backbone ring structure consisting of four linked pyrrole units. Metal complexes of porphyrins, as well as those of corrinoids with the one-carbon shorter ring structure, play important biological roles. They include iron-containing heme, magnesium-containing chlorophyll, nickel-containing coenzyme F430 and cobalt-containing cobamide (such as vitamin B12 coenzyme) as shown in this map.

Heme biosynthesis, plants and bacteria, glutamate => heme (module M00121, complete in this genome)
1. L-Glutamate => L-Glutamyl-tRNA(Glu). tRNA(Glu) + L-Glutamate + ATP <=> L-Glutamyl-tRNA(Glu) + Diphosphate + AMP (R05578, EC 6.1.1.17). Catalysed by glutamyl-tRNA synthetase: U737_15515.
2. L-Glutamyl-tRNA(Glu) => (S)-4-Amino-5-oxopentanoate. L-Glutamyl-tRNA(Glu) + NADPH + H+ <=> (S)-4-Amino-5-oxopentanoate + tRNA(Glu) + NADP+ (R04109, EC 1.2.1.70). Catalysed by glutamyl-tRNA reductase: U737_04175.
3. (S)-4-Amino-5-oxopentanoate => 5-Aminolevulinate. 5-Aminolevulinate <=> (S)-4-Amino-5-oxopentanoate (R02272, EC 5.4.3.8). Catalysed by glutamate-1-semialdehyde 2,1-aminomutase: hemL (U737_24090).
4. 5-Aminolevulinate => Porphobilinogen. 2 5-Aminolevulinate <=> Porphobilinogen + 2 H2O (R00036, EC 4.2.1.24). Catalysed by porphobilinogen synthase: hemB (U737_22245).
5. Porphobilinogen => Hydroxymethylbilane. 4 Porphobilinogen + H2O <=> Hydroxymethylbilane + 4 Ammonia (R00084, EC 2.5.1.61). Catalysed by hydroxymethylbilane synthase: U737_02095.
6. Hydroxymethylbilane => Uroporphyrinogen III. Hydroxymethylbilane <=> Uroporphyrinogen III + H2O (R03165, EC 4.2.1.75). Catalysed by uroporphyrinogen-III synthase: U737_02090.
7. Uroporphyrinogen III => Coproporphyrinogen III. Uroporphyrinogen III <=> Coproporphyrinogen III + 4 CO2 (R03197, EC 4.1.1.37). Catalysed by uroporphyrinogen decarboxylase: U737_01440.
8. Coproporphyrinogen III => Protoporphyrinogen IX. Coproporphyrinogen III + Oxygen <=> Protoporphyrinogen IX + 2 CO2 + 2 H2O (R03220, EC 1.3.3.3). Catalysed by coproporphyrinogen III oxidase: U737_14130. Alternatively: Coproporphyrinogen III + 2 S-Adenosyl-L-methionine <=> Protoporphyrinogen IX + 2 CO2 + 2 L-Methionine + 2 5'-Deoxyadenosine (R06895, EC 1.3.98.3). Catalysed by oxygen-independent coproporphyrinogen III oxidase: hemN (U737_14430).
9. Protoporphyrinogen IX => Protoporphyrin. Protoporphyrinogen IX + 3 Quinone <=> Protoporphyrin + 3 Hydroquinone (R09489, EC 1.3.5.3). Catalysed by menaquinone-dependent protoporphyrinogen oxidase: U737_12190. Alternatively: Protoporphyrinogen IX + 3 Acceptor <=> Protoporphyrin + 3 Reduced acceptor (R12605, EC 1.3.99.-). Catalysed by protoporphyrinogen IX oxidase: hemJ (U737_17425).
10. Protoporphyrin => Heme. Protoporphyrin + Fe2+ <=> Heme + 2 H+ (R00310, EC 4.98.1.1). Catalysed by protoporphyrin/coproporphyrin ferrochelatase: U737_07235.

Cobalamin biosynthesis, cobyrinate a,c-diamide => cobalamin (module M00122, complete in this genome)
1. Cob(II)yrinate a,c diamide => Adenosyl cobyrinate a,c diamide. 2 ATP + 2 Cob(II)yrinate a,c diamide + [Reduced NADPH---hemoprotein reductase] <=> 2 Triphosphate + 2 Adenosyl cobyrinate a,c diamide + [Oxidized NADPH---hemoprotein reductase] (R12184, EC 2.5.1.17). Catalysed by cob(I)alamin adenosyltransferase: cobO (U737_16880).
2. Adenosyl cobyrinate a,c diamide => Adenosyl cobyrinate hexaamide. Adenosyl cobyrinate a,c diamide + 4 L-Glutamine + 4 ATP + 4 H2O <=> Adenosyl cobyrinate hexaamide + 4 L-Glutamate + 4 Orthophosphate + 4 ADP (R05225, EC 6.3.5.10). Catalysed by adenosylcobyric acid synthase: U737_00610.
3. Adenosyl cobyrinate hexaamide => Adenosyl cobinamide. ATP + Adenosyl cobyrinate hexaamide + (R)-1-Aminopropan-2-ol <=> ADP + Orthophosphate + Adenosyl cobinamide (R07302, EC 6.3.1.10). Catalysed by cobalamin biosynthesis protein CobC: U737_22995; adenosylcobinamide-phosphate synthase: U737_22990.
4. Adenosyl cobinamide => Adenosyl cobinamide phosphate. Adenosyl cobinamide + ATP <=> Adenosyl cobinamide phosphate + ADP (R05221, EC 2.7.1.156). Catalysed by adenosylcobinamide kinase / adenosylcobinamide-phosphate guanylyltransferase: U737_00635. Alternatively: Adenosyl cobinamide + GTP <=> Adenosyl cobinamide phosphate + GDP (R06558, EC 2.7.1.156). Catalysed by adenosylcobinamide kinase / adenosylcobinamide-phosphate guanylyltransferase: U737_00635.
Alternative to steps 3-4: Adenosyl cobyrinate hexaamide => Adenosyl cobinamide phosphate. Adenosyl cobyrinate hexaamide + D-1-Aminopropan-2-ol O-phosphate + ATP <=> Adenosyl cobinamide phosphate + ADP + Orthophosphate (R06529, EC 6.3.1.10). Catalysed by cobalamin biosynthesis protein CobC: U737_22995; adenosylcobinamide-phosphate synthase: U737_22990.
5. Adenosyl cobinamide phosphate => Adenosine-GDP-cobinamide. Adenosyl cobinamide phosphate + GTP <=> Adenosine-GDP-cobinamide + Diphosphate (R05222, EC 2.7.7.62). Catalysed by adenosylcobinamide kinase / adenosylcobinamide-phosphate guanylyltransferase: U737_00635.
6. New starting compound: Dimethylbenzimidazole => N1-(5-Phospho-alpha-D-ribosyl)-5,6-dimethylbenzimidazole. Nicotinate D-ribonucleotide + Dimethylbenzimidazole <=> Nicotinate + N1-(5-Phospho-alpha-D-ribosyl)-5,6-dimethylbenzimidazole + H+ (R04148, EC 2.4.2.21). Catalysed by nicotinate-nucleotide--dimethylbenzimidazole phosphoribosyltransferase: cobT (U737_00630).
7. N1-(5-Phospho-alpha-D-ribosyl)-5,6-dimethylbenzimidazole => alpha-Ribazole. N1-(5-Phospho-alpha-D-ribosyl)-5,6-dimethylbenzimidazole + H2O <=> alpha-Ribazole + Orthophosphate (R04594, EC 3.1.3.73). Catalysed by alpha-ribazole phosphatase: U737_13850.
8. Adenosine-GDP-cobinamide + alpha-Ribazole => Cobamide coenzyme. Cobamide coenzyme + GMP <=> Adenosine-GDP-cobinamide + alpha-Ribazole (R05223, EC 2.7.8.26). Catalysed by adenosylcobinamide-GDP ribazoletransferase: U737_00620.

Siroheme biosynthesis, glutamyl-tRNA => siroheme (module M00846, complete in this genome)
1. L-Glutamyl-tRNA(Glu) => (S)-4-Amino-5-oxopentanoate. Reaction R04109 (U737_04175), as in step 2 of module M00121.
2. (S)-4-Amino-5-oxopentanoate => 5-Aminolevulinate. Reaction R02272 (hemL), as in step 3 of module M00121.
3. 5-Aminolevulinate => Porphobilinogen. Reaction R00036 (hemB), as in step 4 of module M00121.
4. Porphobilinogen => Hydroxymethylbilane. Reaction R00084 (U737_02095), as in step 5 of module M00121.
5. Hydroxymethylbilane => Uroporphyrinogen III. Reaction R03165 (U737_02090), as in step 6 of module M00121.
6. Uroporphyrinogen III => Precorrin 2. 2 S-Adenosyl-L-methionine + Uroporphyrinogen III <=> 2 S-Adenosyl-L-homocysteine + Precorrin 2 (R03194, EC 2.1.1.107). Catalysed by uroporphyrin-III C-methyltransferase / precorrin-2 dehydrogenase / sirohydrochlorin ferrochelatase: cobA (U737_08085), cobA (U737_13330); uroporphyrin-III C-methyltransferase: U737_02085.
7. Precorrin 2 => Sirohydrochlorin. Precorrin 2 + NAD+ <=> Sirohydrochlorin + NADH + H+ (R03947, EC 1.3.1.76). Catalysed by uroporphyrin-III C-methyltransferase / precorrin-2 dehydrogenase / sirohydrochlorin ferrochelatase: cobA.
8. Sirohydrochlorin => Siroheme. Siroheme + 2 H+ <=> Fe2+ + Sirohydrochlorin (R02864, EC 4.99.1.4). Catalysed by uroporphyrin-III C-methyltransferase / precorrin-2 dehydrogenase / sirohydrochlorin ferrochelatase: cobA; sirohydrochlorin ferrochelatase: U737_17015.

Cobalamin biosynthesis, anaerobic, uroporphyrinogen III => sirohydrochlorin => cobyrinate a,c-diamide (module M00924, partly present)
1. Uroporphyrinogen III => Precorrin 2. Reaction R03194 (cobA, U737_02085), as in step 6 of module M00846.
2. Precorrin 2 => Sirohydrochlorin. Reaction R03947 (cobA), as in step 7 of module M00846.
3. Sirohydrochlorin => Cobalt-sirohydrochlorin. Sirohydrochlorin + Cobalt ion <=> Cobalt-sirohydrochlorin + 2 H+ (R05807, EC 4.99.1.3). Catalysed by sirohydrochlorin cobaltochelatase: U737_13375.
4. Cobalt-sirohydrochlorin => Cobalt-factor III. Cobalt-sirohydrochlorin + S-Adenosyl-L-methionine <=> Cobalt-factor III + S-Adenosyl-L-homocysteine (R05808, EC 2.1.1.151). Catalysed by precorrin-2/cobalt-factor-2 C20-methyltransferase: cobI (U737_13355).
5. Cobalt-factor III => Cobalt-precorrin 4. S-Adenosyl-L-methionine + Cobalt-factor III + Reduced acceptor <=> S-Adenosyl-L-homocysteine + Cobalt-precorrin 4 + Acceptor (R11580, EC 2.1.1.272). Catalysed by precorrin-3B C17-methyltransferase / cobalt-factor III methyltransferase: cobJ (U737_13340).
6. Cobalt-precorrin 4 => Cobalt-precorrin 5A. Cobalt-precorrin 4 + S-Adenosyl-L-methionine <=> Cobalt-precorrin 5A + S-Adenosyl-L-homocysteine (R05810, EC 2.1.1.271). Catalysed by precorrin-4/cobalt-precorrin-4 C11-methyltransferase: cobM (U737_13380).
7. Cobalt-precorrin 5A => Cobalt-precorrin 5B. Cobalt-precorrin 5A + H2O <=> Cobalt-precorrin 5B + Acetaldehyde (R07772, EC 3.7.1.12). Catalysed by cobalt-precorrin 5A hydrolase: U737_13345, U737_13350.
8. Cobalt-precorrin 5B => Cobalt-precorrin 6. Cobalt-precorrin 5B + S-Adenosyl-L-methionine <=> Cobalt-precorrin 6 + S-Adenosyl-L-homocysteine (R07773, EC 2.1.1.195). Catalysed by cobalt-precorrin-5B (C1)-methyltransferase: U737_13365.
9. Cobalt-precorrin 6 => Cobalt-dihydro-precorrin 6. Reaction R05812. No gene is listed for this step.
10. Cobalt-dihydro-precorrin 6 => Cobalt-precorrin 7. Cobalt-dihydro-precorrin 6 + S-Adenosyl-L-methionine <=> Cobalt-precorrin 7 + S-Adenosyl-L-homocysteine + CO2 (R07774, EC 2.1.1.196). Catalysed by precorrin-6B C5,15-methyltransferase / cobalt-precorrin-6B C5,C15-methyltransferase: U737_13360.
11. Cobalt-precorrin 7 => Cobalt-precorrin 8. Cobalt-precorrin 7 + S-Adenosyl-L-methionine <=> Cobalt-precorrin 8 + S-Adenosyl-L-homocysteine (R07775, EC 2.1.1.289). Catalysed by precorrin-6B C5,15-methyltransferase / cobalt-precorrin-6B C5,C15-methyltransferase: U737_13360.
12. Cobalt-precorrin 8 <=> Cobyrinate (R05814, EC 5.4.99.60). Catalysed by precorrin-8X/cobalt-precorrin-8 methylmutase: U737_13370.
13. Cobyrinate => Cob(II)yrinate a,c diamide. Cobyrinate + 2 L-Glutamine + 2 ATP + 2 H2O <=> Cob(II)yrinate a,c diamide + 2 L-Glutamate + 2 ADP + 2 Orthophosphate (R05815, EC 6.3.5.11). Catalysed by cobyrinic acid a,c-diamide synthase: U737_07575, U737_13385.

Cobalamin biosynthesis, aerobic, uroporphyrinogen III => precorrin 2 => cobyrinate a,c-diamide (module M00925, partly present)
1. Uroporphyrinogen III => Precorrin 2. Reaction R03194 (cobA, U737_02085), as in step 6 of module M00846.
2. Precorrin 2 => Precorrin 3A. S-Adenosyl-L-methionine + Precorrin 2 <=> S-Adenosyl-L-homocysteine + Precorrin 3A + H+ (R03948, EC 2.1.1.130). Catalysed by precorrin-2/cobalt-factor-2 C20-methyltransferase: cobI.
3. Precorrin 3A => Precorrin 3B. Reaction R05217. No gene is listed for this step.
4. Precorrin 3B => Precorrin 4. S-Adenosyl-L-methionine + Precorrin 3B <=> S-Adenosyl-L-homocysteine + Precorrin 4 (R05180, EC 2.1.1.131). Catalysed by precorrin-3B C17-methyltransferase / cobalt-factor III methyltransferase: cobJ.
5. Precorrin 4 => Precorrin 5. S-Adenosyl-L-methionine + Precorrin 4 <=> S-Adenosyl-L-homocysteine + Precorrin 5 (R05181, EC 2.1.1.133). Catalysed by precorrin-4/cobalt-precorrin-4 C11-methyltransferase: cobM.
6. Precorrin 5 => Precorrin 6X. Reaction R05219. No gene is listed for this step.
7. Precorrin 6X => Precorrin 6Y. Reaction R05150. No gene is listed for this step.
8. Precorrin 6Y => Precorrin 8X. 2 S-Adenosyl-L-methionine + Precorrin 6Y <=> 2 S-Adenosyl-L-homocysteine + Precorrin 8X + CO2 (R05149, EC 2.1.1.132). Catalysed by precorrin-6B C5,15-methyltransferase / cobalt-precorrin-6B C5,C15-methyltransferase: U737_13360.
9. Precorrin 8X <=> Hydrogenobyrinate (R05177, EC 5.4.99.61). Catalysed by precorrin-8X/cobalt-precorrin-8 methylmutase: U737_13370.
10. Hydrogenobyrinate => Hydrogenobyrinate a,c diamide. Hydrogenobyrinate + 2 L-Glutamine + 2 ATP + 2 H2O <=> Hydrogenobyrinate a,c diamide + 2 Orthophosphate + 2 L-Glutamate + 2 ADP (R05224, EC 6.3.5.9). Catalysed by cobyrinic acid a,c-diamide synthase: U737_07575, U737_13385.
11. Hydrogenobyrinate a,c diamide => Cob(II)yrinate a,c diamide. Hydrogenobyrinate a,c diamide + Cobalt ion + ATP + H2O <=> Cob(II)yrinate a,c diamide + Orthophosphate + ADP + H+ (R05227, EC 6.6.1.2). Catalysed by cobaltochelatase CobN: U737_17800; cobaltochelatase CobS: U737_03320, U737_06355, U737_13265, U737_15280; cobaltochelatase CobT: U737_03335, U737_13280, U737_15295.

Further reactions
Coproporphyrin III => Fe-coproporphyrin III. Fe-coproporphyrin III + 2 H+ <=> Coproporphyrin III + Fe2+ (R11329, EC 4.99.1.9). Catalysed by protoporphyrin/coproporphyrin ferrochelatase: U737_07235.
Siroheme => 12,18-Didecarboxysiroheme. Siroheme <=> 12,18-Didecarboxysiroheme + 2 CO2 (R12000, EC 4.1.1.111). Catalysed by siroheme decarboxylase: U737_19775, U737_19780, U737_19785, U737_19790.
Cob(I)yrinate a,c diamide => Adenosyl cobyrinate a,c diamide. Cob(I)yrinate a,c diamide + ATP <=> Adenosyl cobyrinate a,c diamide + Triphosphate (R05220, EC 2.5.1.17). Catalysed by cob(I)alamin adenosyltransferase: cobO.
Uroporphyrinogen I => Coproporphyrinogen I. Uroporphyrinogen I <=> Coproporphyrinogen I + 4 CO2 (R04972, EC 4.1.1.37). Catalysed by uroporphyrinogen decarboxylase: U737_01440.
Fe2+ => Fe3+. Oxygen + 4 Fe2+ + 4 H+ <=> 4 Fe3+ + 2 H2O (R00078, EC 1.16.3.1). Catalysed by bacterioferritin: bfr (U737_16730), bfr (U737_18200).
Heme => Heme O. Heme + H2O + trans,trans-Farnesyl diphosphate <=> Heme O + Diphosphate (R07411, EC 2.5.1.141). Catalysed by heme o synthase: U737_02150.
Heme O => Heme A. Heme O + H2O + 2 Acceptor <=> Heme A + 2 Reduced acceptor (R07412, EC 1.17.99.9). Catalysed by heme a synthase: U737_13790.
Heme => Biliverdin-IX-delta + Fe2+. Heme + 3 Reduced acceptor + 3 Oxygen <=> Biliverdin-IX-delta + CO + Fe2+ + 3 Acceptor + 3 H2O (R11816, EC 1.14.99.58). Catalysed by heme oxygenase (biliverdin-IX-beta and delta-forming): U737_16320, U737_21455.
Heme => Biliverdin-IX-beta + Fe2+. Heme + 3 Reduced acceptor + 3 Oxygen <=> Biliverdin-IX-beta + CO + Fe2+ + 3 Acceptor + 3 H2O (R11817, EC 1.14.99.58). Catalysed by heme oxygenase (biliverdin-IX-beta and delta-forming): U737_16320, U737_21455.
Cob(I)alamin => Cobamide coenzyme. ATP + Cob(I)alamin <=> Triphosphate + Cobamide coenzyme (R01492, EC 2.5.1.17). Catalysed by cob(I)alamin adenosyltransferase: cobO.
Cobinamide => Adenosyl cobinamide. ATP + Cobinamide <=> Triphosphate + Adenosyl cobinamide (R07268, EC 2.5.1.17). Catalysed by cob(I)alamin adenosyltransferase: cobO.

Modules complete in this genome
Heme biosynthesis, plants and bacteria, glutamate => heme (M00121)
Cobalamin biosynthesis, cobyrinate a,c-diamide => cobalamin (M00122)
Siroheme biosynthesis, glutamyl-tRNA => siroheme (M00846)
